Molybdopterin biosynthesis in Paractinoplanes abujensis

Class: Cofactor biosynthesis. Proteins placed by automatic annotation (unreviewed entries).

Member: molybdopterin molybdotransferase (EC 2.10.1.1). Genes: BKA14_002366 (A0A7W7CP89), BKA14_003692 (A0A7W7CSJ4), BKA14_006286 (A0A7W7CZD8), BKA14_006832 (A0A7W7G5L6)
  adenylyl-molybdopterin + molybdate = Mo-molybdopterin + AMP + H(+) [RHEA:35047]
Member: GTP 3',8-cyclase (EC 4.1.99.22). Genes: moaA (BKA14_006297, A0A7W7CWU8)
  GTP + AH2 + S-adenosyl-L-methionine = (8S)-3',8-cyclo-7,8-dihydroguanosine 5'-triphosphate + 5'-deoxyadenosine + L-methionine + A + H(+) [RHEA:49576]
Member: cyclic pyranopterin monophosphate synthase (EC 4.6.1.17). Genes: moaC (BKA14_006284, A0A7W7CWV0)
  (8S)-3',8-cyclo-7,8-dihydroguanosine 5'-triphosphate = cyclic pyranopterin phosphate + diphosphate [RHEA:49580]
